L-lysine biosynthesis via DAP pathway in Acinetobacter guerrae

Class: Amino-acid biosynthesis. Proteins placed by automatic annotation (unreviewed entries).

Sub-pathway: (S)-tetrahydrodipicolinate from L-aspartate
Step 1 of 4: aspartate kinase (EC 2.7.2.4). Genes: D7V21_01885 (A0A3A8EQ79)
  L-aspartate + ATP = 4-phospho-L-aspartate + ADP [RHEA:23776]
Step 2 of 4: aspartate-semialdehyde dehydrogenase (EC 1.2.1.11). Genes: asd (D7V21_06720, A0A3A8EK01)
  L-aspartate 4-semialdehyde + phosphate + NADP(+) = 4-phospho-L-aspartate + NADPH + H(+) [RHEA:24284]
Step 3 of 4: 4-hydroxy-tetrahydrodipicolinate synthase (EC 4.3.3.7). Genes: dapA (D7V21_07660, A0A3A8ELA5)
  L-aspartate 4-semialdehyde + pyruvate = (2S,4S)-4-hydroxy-2,3,4,5-tetrahydrodipicolinate + H2O + H(+) [RHEA:34171]
Step 4 of 4: 4-hydroxy-tetrahydrodipicolinate reductase (EC 1.17.1.8). Genes: dapB (D7V21_14990, A0A3A8E9Y1)
  (S)-2,3,4,5-tetrahydrodipicolinate + NADP(+) + H2O = (2S,4S)-4-hydroxy-2,3,4,5-tetrahydrodipicolinate + NADPH + H(+) [RHEA:35331]
  (S)-2,3,4,5-tetrahydrodipicolinate + NAD(+) + H2O = (2S,4S)-4-hydroxy-2,3,4,5-tetrahydrodipicolinate + NADH + H(+) [RHEA:35323]

Sub-pathway: LL-2,6-diaminopimelate from (S)-tetrahydrodipicolinate (succinylase route)
Step 1 of 3: 2,3,4,5-tetrahydropyridine-2,6-dicarboxylate N-succinyltransferase (EC 2.3.1.117). Genes: dapD (D7V21_02145, A0A3A8EM60)
  (S)-2,3,4,5-tetrahydrodipicolinate + succinyl-CoA + H2O = (S)-2-succinylamino-6-oxoheptanedioate + CoA [RHEA:17325]
Step 3 of 3: succinyl-diaminopimelate desuccinylase (EC 3.5.1.18). Genes: dapE (D7V21_12175, A0A3A8EF42)
  N-succinyl-(2S,6S)-2,6-diaminopimelate + H2O = (2S,6S)-2,6-diaminopimelate + succinate [RHEA:22608]

Sub-pathway: DL-2,6-diaminopimelate from LL-2,6-diaminopimelate
Step 1 of 1: diaminopimelate epimerase (EC 5.1.1.7). Genes: dapF (D7V21_05405, A0A3A8EIN9)
  (2S,6S)-2,6-diaminopimelate = meso-2,6-diaminopimelate [RHEA:15393]

Sub-pathway: L-lysine from DL-2,6-diaminopimelate
Step 1 of 1: diaminopimelate decarboxylase (EC 4.1.1.20). Genes: lysA (D7V21_05400, A0A3A8F0Z2)
  meso-2,6-diaminopimelate + H(+) = L-lysine + CO2 [RHEA:15101]
